Inhibition of DNA recombination at telomere

Organism: Bos taurus
Source: Reactome R-BTA-9670095; GO: negative regulation of DNA recombination at telomere (GO:0048239)

Inferred computationally, by protein orthology, from the curated human pathway; names of forms and residue numbers follow that pathway's proteins.

PMID: 26581522, 20890289, 26581520

Parent pathway: Telomere Maintenance

Steps:

1. Histone H3.3 deposition at telomere
Reaction: Telomere:Shelterin:Nucleosome:ATRX:DAXX + 2 H3-3B (H3-3A) → 2 Homologues of HIST3H3 + Telomere:Shelterin:Nucleosome (H3F3A):ATRX:DAXX
Takes place in: nucleoplasm
Where:
  Telomere:Shelterin:Nucleosome:ATRX:DAXX = complex of ATRX:DAXX, Extended And Processed Telomere End and Associated DNA Binding and Packaging Protein Complex Folded Into Higher Order Structure
  ATRX:DAXX = complex of DAXX, Ghost homologue of ATRX
  Extended And Processed Telomere End and Associated DNA Binding and Packaging Protein Complex Folded Into Higher Order Structure = complex of 3 Shelterin complex, Nucleosome, POT1, Extended And Processed Telomere End Folded Into Higher Order Structure
  Shelterin complex = complex of 2 TERF2IP, TERF1 homodimer, ACD, POT1, TINF2, TERF2 homodimer
  TERF1 homodimer = complex of 2 TERF1
  TERF2 homodimer = complex of 2 TERF2
  Nucleosome = complex of 2 H4_BOVIN (H4C3), 2 Homologues of HIST3H3, 2 Histone H2B, 2 Histone H2A
  Homologues of HIST3H3 = any of H3-4, HIST3H3 (LOC107131750)
  Histone H2B = any of A0A452DJK3, HIST3H2BB homologue H2BC26, H2B1_BOVIN, Homologues of HIST1H2BL, HIST1H2BN homologue H2AC12, HIST1H2BB, HIST1H2BH homologue F2Z4E8, HIST1H2BO homologue G3MXG1, HIST2H2BE homologue E1BHL3, A0A3Q1MEU7
  Homologues of HIST1H2BL = any of HIST1H2BL homologue E1B7N8, HIST1H2BL homologue E1B896, HIST1H2BL homologue E1B975, HIST1H2BL homologue E1BAA6, HIST1H2BL homologue E1BDE9, HIST1H2BL homologue E1BL10, HIST1H2BL homologue E1BL49, HIST1H2BL homologue E1BM22, HIST1H2BL homologue E1BPK0, HIST1H2BL homologue F1MJU1, HIST1H2BL homologue F1N6G1, HIST1H2BL homologue G3MWH4, HIST1H2BL homologue G3MXG7, HIST1H2BL homologue G3MXL0, HIST1H2BL homologue G3MXT2, HIST1H2BL homologue G3MYB1, HIST1H2BL homologue G3MZR4, HIST1H2BL homologue G3N011, HIST1H2BL homologue G3N080, HIST1H2BL homologue G3N0F3, HIST1H2BL homologue G3N0L9, HIST1H2BL homologue G3N1G0, HIST1H2BL homologue G3N1R5, HIST1H2BL homologue G3N3L9, HIST1H2BL homologue G5E6I9, HIST1H2BL homologue G5E6T5, H2B1_BOVIN, H2B
  Histone H2A = any of LOC528006, HIST1H2AB homologue F2Z4G5, HIST1H2AJ homologue H2AC12, A0A3Q1N7K2, H2AC6, HIST2H2AA3 homologue H2AC21, HIST2H2AC homologue F1MRN2, H2AFJ (H2AJ), H2AZ2
  Extended And Processed Telomere End Folded Into Higher Order Structure = complex of ligated C-strand Okazaki fragment, Ghost homologue of G-strand Chromosome end with two additional single strand repeats and a subterminal loop - Telomeric
  Telomere:Shelterin:Nucleosome (H3F3A):ATRX:DAXX = complex of ATRX:DAXX, Telomere:Shelterin:Nucleosome (H3F3A)
  Telomere:Shelterin:Nucleosome (H3F3A) = complex of 3 Shelterin complex, POT1, Nucleosome (H3F3A), Extended And Processed Telomere End Folded Into Higher Order Structure
  Nucleosome (H3F3A) = complex of 2 H4_BOVIN (H4C3), 2 Histone H2B, 2 Histone H2A, 2 H3-3B (H3-3A)
PMID: 20211137, 20651253

Participating genes (55): A0A3Q1MEU7, A0A3Q1N7K2, A0A452DJK3, ACD, DAXX, E1B7N8, E1B896, E1B975, E1BAA6, E1BDE9, E1BHL3, E1BL10, E1BL49, E1BM22, E1BPK0, F1MJU1, F1MRN2, F1N6G1, F2Z4E8, F2Z4G5, G3MWH4, G3MXG1, G3MXG7, G3MXL0, G3MXT2, G3MYB1, G3MZR4, G3N011, G3N080, G3N0F3, G3N0L9, G3N1G0, G3N1R5, G3N3L9, G5E6I9, G5E6T5, H2AC12, H2AC20, H2AC21, H2AC6, H2AJ, H2AZ2, H2B, H2BC13, H2BC26, H3-3A, H3-4, H4C3, LOC107131750, LOC528006, POT1, TERF1, TERF2, TERF2IP, TINF2